Organism: Aceticella autotrophica 3443-3Ac, genome GCF_017357865.1 (Clostridia); 1 of 3 orthologous groups of one pathway present.

- LplA, Lipoate-protein ligase A (COG0095; EC 6.3.1.20): ACETAC_RS10725 (WP_284679960.1, 269 aa)
Not found in this genome: LipA (COG0320), LipB (COG0321)

Pathway or system: Lipoate biosynthesis.
